MapMan bin: Protein modification > glycosylation > N-linked glycosylation
Species: Brassica oleracea
Database: MapMan bin assignment (PLAZA 5.0)
Identifier: 18.1.1
Parent bin: Protein modification > glycosylation
Child terms with annotated genes: Protein modification > glycosylation > N-linked glycosylation > dolichol-phosphate biosynthesis (17); Protein modification > glycosylation > N-linked glycosylation > DPMS dolichol-phosphate-mannose synthase complex (6); Protein modification > glycosylation > N-linked glycosylation > dolichol-phosphate-glucose synthase (ALG5) (2); Protein modification > glycosylation > N-linked glycosylation > dolichol-phosphate-linked oligosaccharide precursor assembly (22); Protein modification > glycosylation > N-linked glycosylation > oligosaccharyl transferase (OST) complex (23); Protein modification > glycosylation > N-linked glycosylation > complex N-glycan maturation (21); Protein modification > glycosylation > N-linked glycosylation > paucimannosidic N-glycan formation (3)

Protein modification > glycosylation > N-linked glycosylation > dolichol-phosphate biosynthesis (17):
- BolC1t03347H
- BolC2t07426H
- BolC2t07427H
- BolC2t10167H
- BolC3t13711H
- BolC3t15556H
- BolC3t18001H
- BolC3t18002H
- BolC4t23289H
- BolC4t28056H
- BolC5t29726H
- BolC7t41138H
- BolC8t49124H
- BolC9t54197H
- BolC9t57944H
- BolC9t57945H
- BolC9t57951H

Protein modification > glycosylation > N-linked glycosylation > DPMS dolichol-phosphate-mannose synthase complex (6):
BolC5t30614H, BolC8t47360H, BolC7t42835H, BolC6t35383H, BolC6t39879H, BolC2t09212H

Protein modification > glycosylation > N-linked glycosylation > dolichol-phosphate-glucose synthase (ALG5) (2):
- BolC3t15010H
- BolC4t22416H

Protein modification > glycosylation > N-linked glycosylation > dolichol-phosphate-linked oligosaccharide precursor assembly (22):
BolC1t01175H, BolC1t02532H, BolC2t06286H, BolC3t12656H, BolC3t21533H, BolC4t21915H, BolC4t22192H, BolC4t22343H, BolC4t25088H, BolC4t26090H, BolC5t28793H, BolC5t30202H, BolC5t30227H, BolC6t40287H, BolC7t45459H, BolC8t48554H, BolC8t49386H, BolC8t50867H, BolC8t51983H, BolC8t52928H, BolC9t59715H, BolC9t60149H

Protein modification > glycosylation > N-linked glycosylation > oligosaccharyl transferase (OST) complex (23):
BolC1t01458H BolC1t03856H BolC1t05198H BolC2t11067H BolC3t12664H BolC3t13585H BolC3t13671H BolC3t16848H BolC3t20629H BolC4t24319H BolC4t27560H BolC5t31884H BolC5t34201H BolC6t36330H BolC6t40084H BolC7t43044H BolC7t43770H BolC7t45610H BolC8t47998H BolC8t49101H BolC9t54060H BolC9t58514H BolC9t60140H

Protein modification > glycosylation > N-linked glycosylation > complex N-glycan maturation (21):
BolC2t06672H, BolC3t13286H, BolC3t14011H, BolC3t14066H, BolC3t17434H, BolC3t17819H, BolC3t18518H, BolC3t21341H, BolC5t29329H, BolC5t32985H, BolC5t33305H, BolC6t35578H, BolC6t35781H, BolC6t38956H, BolC6t39662H, BolC7t42308H, BolC7t42479H, BolC7t46794H, BolC8t47184H, BolC9t53865H, BolC9t57624H

Protein modification > glycosylation > N-linked glycosylation > paucimannosidic N-glycan formation (3):
BolC4t25281H, BolC8t52696H, BolC6t39005H
